# Carbon fixation in photosynthetic organisms - Geoalkalibacter subterraneus
KEGG pathway gsb00710
Organism: Geoalkalibacter subterraneus (Prokaryotes > Bacteria > Thermodesulfobacteriota > Geoalkalibacter)
The steps and any description are KEGG's general ones. This genome's genes are matched to them by orthology.
Class: Metabolism > Energy metabolism

## CAM (Crassulacean acid metabolism), dark (module M00168, complete in this genome)
1) Phosphoenolpyruvate + CO2 => Oxaloacetate. Orthophosphate + Oxaloacetate <=> H2O + Phosphoenolpyruvate + CO2 (R00345, EC 4.1.1.31). Catalysed by phosphoenolpyruvate carboxylase: GSUB_07480.
2) Oxaloacetate => (S)-Malate. (S)-Malate + NAD+ <=> Oxaloacetate + NADH + H+ (R00342, EC 1.1.1.37). Catalysed by malate dehydrogenase: GSUB_04815.

## CAM (Crassulacean acid metabolism), light (module M00169, complete in this genome)
1) (S)-Malate <=> Pyruvate + CO2. (S)-Malate + NADP+ <=> Pyruvate + CO2 + NADPH + H+ (R00216, EC 1.1.1.40). Catalysed by malate dehydrogenase (oxaloacetate-decarboxylating)(NADP+): GSUB_00295, GSUB_06745.
2) Pyruvate => Phosphoenolpyruvate. ATP + Pyruvate + Orthophosphate <=> AMP + Phosphoenolpyruvate + Diphosphate (R00206, EC 2.7.9.1). Catalysed by pyruvate, orthophosphate dikinase: GSUB_11935.

## Reductive pentose phosphate cycle (Calvin cycle) (module M00165, partly present)
1) CO2 + D-Ribulose 1,5-bisphosphate => 3-Phospho-D-glycerate. Reaction R00024. No gene is listed for this step.
2) 3-Phospho-D-glycerate => 3-Phospho-D-glyceroyl phosphate. ATP + 3-Phospho-D-glycerate <=> ADP + 3-Phospho-D-glyceroyl phosphate (R01512, EC 2.7.2.3). Catalysed by phosphoglycerate kinase: pgk (GSUB_09405).
3) 3-Phospho-D-glyceroyl phosphate => D-Glyceraldehyde 3-phosphate. D-Glyceraldehyde 3-phosphate + Orthophosphate + NAD+ <=> 3-Phospho-D-glyceroyl phosphate + NADH + H+ (R01061, EC 1.2.1.12). Catalysed by glyceraldehyde 3-phosphate dehydrogenase (phosphorylating): GSUB_09400, GSUB_13265.
4) D-Glyceraldehyde 3-phosphate <=> Glycerone phosphate (R01015, EC 5.3.1.1). Catalysed by triosephosphate isomerase (TIM): tpiA (GSUB_09410).
5) D-Glyceraldehyde 3-phosphate + Glycerone phosphate => D-Fructose 1,6-bisphosphate. D-Fructose 1,6-bisphosphate <=> Glycerone phosphate + D-Glyceraldehyde 3-phosphate (R01068, EC 4.1.2.13). Catalysed by fructose-bisphosphate aldolase, class II: GSUB_13260.
6) D-Fructose 1,6-bisphosphate => D-Fructose 6-phosphate. D-Fructose 1,6-bisphosphate + H2O <=> D-Fructose 6-phosphate + Orthophosphate (R00762, EC 3.1.3.11). Catalysed by fructose-1,6-bisphosphatase I: GSUB_05915.
7) D-Fructose 6-phosphate + D-Glyceraldehyde 3-phosphate <=> D-Erythrose 4-phosphate + D-Xylulose 5-phosphate (R01067, EC 2.2.1.1). Catalysed by transketolase: GSUB_02810, GSUB_02815, GSUB_14410.
8) D-Erythrose 4-phosphate + Glycerone phosphate => Sedoheptulose 1,7-bisphosphate. Sedoheptulose 1,7-bisphosphate <=> Glycerone phosphate + D-Erythrose 4-phosphate (R01829, EC 4.1.2.13). Catalysed by fructose-bisphosphate aldolase, class II: GSUB_13260.
9) From the product of step 7: D-Erythrose 4-phosphate + D-Fructose 6-phosphate => Sedoheptulose 7-phosphate + D-Glyceraldehyde 3-phosphate. Sedoheptulose 7-phosphate + D-Glyceraldehyde 3-phosphate <=> D-Erythrose 4-phosphate + D-Fructose 6-phosphate (R08575, EC 2.2.1.2). Catalysed by transaldolase: GSUB_01820.
10) From the product of step 8: Sedoheptulose 1,7-bisphosphate => Sedoheptulose 7-phosphate. Reaction R01845. No gene is listed for this step.
11) Sedoheptulose 7-phosphate + D-Glyceraldehyde 3-phosphate <=> D-Ribose 5-phosphate + D-Xylulose 5-phosphate (R01641, EC 2.2.1.1). Catalysed by transketolase: GSUB_02810, GSUB_02815, GSUB_14410.
12) D-Ribose 5-phosphate <=> D-Ribulose 5-phosphate (R01056, EC 5.3.1.6). Catalysed by ribose 5-phosphate isomerase B: GSUB_07680.
13) From the product of step 11: D-Xylulose 5-phosphate => D-Ribulose 5-phosphate. D-Ribulose 5-phosphate <=> D-Xylulose 5-phosphate (R01529, EC 5.1.3.1). Catalysed by ribulose-phosphate 3-epimerase: GSUB_01565.
14) D-Ribulose 5-phosphate => D-Ribulose 1,5-bisphosphate. Reaction R01523. No gene is listed for this step.

## Further reactions
- Oxaloacetate => Phosphoenolpyruvate. ATP + Oxaloacetate <=> ADP + Phosphoenolpyruvate + CO2 (R00341, EC 4.1.1.49). Catalysed by phosphoenolpyruvate carboxykinase (ATP): GSUB_15835.

## Modules complete in this genome
- CAM (Crassulacean acid metabolism), dark (M00168)
- CAM (Crassulacean acid metabolism), light (M00169)
